2341080.3 (emmamglass/ProbioticsAndWomensHealth): Benzoate degradation
Organism: Mycobacterium pseudokansasii
19 reactions and 56 genes.
The model file names no subsystems; reactions are grouped by the subsystem or pathway that their identifiers have in BiGG, VMH, KEGG or MetaCyc, so a group may be only a fragment of its pathway.
Gene identifiers with a prefix, such as mkn:MKAN_09625, appear to be sequence matches in KEGG and can belong to other species.

1. 3-hydroxypimeloyl-CoA:NAD+ oxidoreductase (rxn03617_c), EC 1.1.1.259
   3-Hydroxypimelyl-CoA + NAD <=> 3-Ketopimelyl-CoA + NADH + H+  (cytosol)
   Genes: mkn:MKAN_09625 or cbw:RR42_s3042

2. dicarboxylate 3oxoacyl-coa thiolase (c7:0) (rxn03866_c), EC 2.3.1.-
   CoA + 3-Ketopimelyl-CoA <=> Glutaryl-CoA + Acetyl-CoA  (cytosol)
   Genes: mkn:MKAN_21520 or mkn:MKAN_24925 or mkn:MKAN_07495 or mkn:MKAN_10280 or mkn:MKAN_09965

3. rxn03864 (rxn03864_c), EC 1.1.1.-
   2-Hydroxycyclohexane-1-carboxyl-CoA + NAD => 2-Oxocyclohexane-1-carbonyl-CoA + NADH + H+  (cytosol)
   Genes: nml:Namu_0877 or msal:DSM43276_01244 or mkn:MKAN_09830 or sphd:HY78_26210 or ssan:NX02_14900 or aaa:Acav_2076 or mche:BB28_06810

4. (S)-3-Hydroxybutanoyl-CoA:NADP+ oxidoreductase (rxn34632_c), EC 1.1.1.157
   NADPH + H+ + Acetoacetyl-CoA <=> NADP + (S)-3-Hydroxybutyryl-CoA  (cytosol)
   Genes: mul:MUL_2558 or mkn:MKAN_22905 or mkn:MKAN_18255 or mkn:MKAN_28550 or mkn:MKAN_21550

5. Benzoate:CoA ligase (AMP-forming) (rxn01035_c), EC 6.2.1.25
   ATP + CoA + Benzoate => PPi + AMP + H+ + Benzoyl-CoA  (cytosol)
   Genes: achb:DVB37_21295

6. Protocatechuate:oxygen 3,4-oxidoreductase (decyclizing) (rxn01192_c), EC 1.13.11.3
   Protocatechuate + O2 => 3-Carboxy-cis,cis-muconate + 2 H+  (cytosol)
   Genes: mkn:MKAN_25805 or mkn:MKAN_25810

7. rxn03896 (rxn03896_c), EC 6.2.1.-
   Hexahydrobenzoic acid + ATP + CoA => Cyclohexane-1-carboxyl-CoA + PPi + AMP + H+  (cytosol)
   Genes: achb:DVB37_17140 or mnv:MNVI_17840

8. (S)-5-oxo-2,5-dihydrofuran-2-acetate delta3-delat2-isomerase (rxn15642_c), EC 5.3.3.4
   (+)-Muconolactone => 3-oxoadipate-enol-lactone  (cytosol)
   Genes: strm:M444_01370

9. 4-Carboxymethylbut-3-en-4-olide enol-lactonohydrolase (rxn02144_c), EC 3.1.1.24
   3-oxoadipate-enol-lactone + H2O <=> 3-Oxoadipate + H+  (cytosol)
   Genes: hml:HmaOT1_14095 or mcht:MCHIJ_49710 or rci:RCIX982 or rsp:RSP_3962 or ase:ACPL_6319 or pdx:Psed_5053 or mrm:A7982_10377 or mmar:MODMU_2477 or pall:UYA_06145 or psab:PSAB_20770 or hhy:Halhy_5648

10. pimeloyl-CoA:NAD+ oxidoreductase (rxn03622_c), EC 1.3.1.62
   NAD + Pimeloyl-CoA <=> 6-Carboxyhex-2-enoyl-CoA + NADH + H+  (cytosol)
   Genes: adk:Alide2_1171 or rme:Rmet_5530 or adn:Alide_3276

11. 2-Carboxy-2,5-dihydro-5-oxofuran-2-acetate lyase (decyclizing) (rxn02369_c), EC 5.5.1.2
   4-Carboxymuconolactone => H+ + 3-Carboxy-cis,cis-muconate  (cytosol)
   Genes: mkn:MKAN_10535 or mkn:MKAN_25815

12. 2,3-dihydroxybenzenesulfonate 2,3-dioxygenase (rxn07602_c), EC 1.13.11.2
   3-Sulfocatechol + H2O + O2 => 2-Hydroxymuconate + 2 H+ + Sulfite  (cytosol)
   Genes: reu:Reut_B5807

13. 4-Carboxymuconolactone carboxy-lyase (rxn02483_c), EC 4.1.1.44
   H+ + 4-Carboxymuconolactone => CO2 + 3-oxoadipate-enol-lactone  (cytosol)
   Genes: mid:MIP_03015 or amq:AMETH_1373 or gba:J421_2281 or mkn:MKAN_11245 or mxe:MYXE_10750 or blas:BSY18_825 or scya:EJ357_01785

14. 4-Hydroxy-4-Methyl-2-Oxoglutarate Pyruvate-Lyase (Pyruvate-Forming) (rxn00004_c), EC 4.1.3.17
   Parapyruvate <=> 2 Pyruvate  (cytosol)
   Genes: mid:MIP_04740 or cnc:CNE_2c03920

15. 4-Carboxy-4-Hydroxy-2-Oxoadipate Oxaloacetate-Lyase (Pyruvate-Forming) (rxn00255_c), EC 4.1.3.17
   4-Carboxy-4-hydroxy-2-oxoadipate <=> Pyruvate + Oxaloacetate  (cytosol)
   Genes: mid:MIP_04740 or cnc:CNE_2c03920

16. 2,3-Dihydroxybenzoate carboxy-lyase (rxn00592_c), EC 4.1.1.46
   2,3-Dihydroxybenzoate + H+ => CO2 + Catechol  (cytosol)
   Genes: mkn:MKAN_14915

17. Catechol:oxygen 2,3-oxidoreductase(decyclizing) (rxn00587_c), EC 1.13.11.2
   O2 + Catechol => 2-Hydroxymuconic semialdehyde + H+  (cytosol)
   Genes: reu:Reut_B5807

18. 2-Hydroxymuconate-Semialdehyde Formylhydrolase (rxn01896_c), EC 3.7.1.9
   H2O + 2-Hydroxymuconic semialdehyde => Formate + H+ + Oxopent-4-enoate  (cytosol)
   Genes: pat:Patl_0074 or mid:MIP_01280 or hch:HCH_03715

19. 2-Hydroxy-4-oxobutane-1,2,4-tricarboxylate 2,3-hydro-lyase (rxn03089_c), EC 4.2.1.83
   4-Carboxy-4-hydroxy-2-oxoadipate <=> 4-Oxalomesaconate + H2O  (cytosol)
   Genes: sus:Acid_6637

Genes: mkn:MKAN_09625, cbw:RR42_s3042, mkn:MKAN_21520, mkn:MKAN_24925, mkn:MKAN_07495, mkn:MKAN_10280, mkn:MKAN_09965, nml:Namu_0877, msal:DSM43276_01244, mkn:MKAN_09830, sphd:HY78_26210, ssan:NX02_14900, aaa:Acav_2076, mche:BB28_06810, mul:MUL_2558, mkn:MKAN_22905, mkn:MKAN_18255, mkn:MKAN_28550, mkn:MKAN_21550, achb:DVB37_21295, hml:HmaOT1_14095, mcht:MCHIJ_49710, rci:RCIX982, rsp:RSP_3962, ase:ACPL_6319, pdx:Psed_5053, mrm:A7982_10377, mmar:MODMU_2477, pall:UYA_06145, psab:PSAB_20770, hhy:Halhy_5648, mkn:MKAN_25805, mkn:MKAN_25810, achb:DVB37_17140, mnv:MNVI_17840, strm:M444_01370, adk:Alide2_1171, rme:Rmet_5530, adn:Alide_3276, mkn:MKAN_10535, mkn:MKAN_25815, reu:Reut_B5807, mid:MIP_03015, amq:AMETH_1373, gba:J421_2281, mkn:MKAN_11245, mxe:MYXE_10750, blas:BSY18_825, scya:EJ357_01785, pat:Patl_0074, mid:MIP_01280, hch:HCH_03715, mid:MIP_04740, cnc:CNE_2c03920, mkn:MKAN_14915, sus:Acid_6637